A KEGG organism pathway
Organism: Candidatus Protochlamydia amoebophila (Prokaryotes > Bacteria > Chlamydiota > Protochlamydia)
Derived from the reference map by orthology, which does not show that the pathway is active here.

## Reactions
- di-trans,poly-cis-Undecaprenyl diphosphate => di-trans,poly-cis-Undecaprenyl phosphate. di-trans,poly-cis-Undecaprenyl diphosphate + H2O <=> di-trans,poly-cis-Undecaprenyl phosphate + Orthophosphate (R05627, EC 3.6.1.27). Catalysed by undecaprenyl-diphosphatase: PC_RS02290.
- N-Acetyl-beta-D-mannosaminyl-(1->4)-N-acetyl-alpha-D-glucosaminyl-diphospho-ditrans,octacis-undecaprenol + CDP-glycerol => 4-O-[(2R)-1-Glycerophospho]-N-acetyl-beta-D-mannosaminyl-(1->4)-N-acetyl-alpha-D-glucosaminyl-diphospho-ditrans,octacis-undecaprenol. CDP-glycerol + N-Acetyl-beta-D-mannosaminyl-(1->4)-N-acetyl-alpha-D-glucosaminyl-diphospho-ditrans,octacis-undecaprenol <=> CMP + 4-O-[(2R)-1-Glycerophospho]-N-acetyl-beta-D-mannosaminyl-(1->4)-N-acetyl-alpha-D-glucosaminyl-diphospho-ditrans,octacis-undecaprenol (R12860, EC 2.7.8.44). Catalysed by teichoic acid glycerol-phosphate primase: PC_RS08980.

The pathway described above: Teichoic acid biosynthesis - Candidatus Protochlamydia amoebophila
KEGG pathway pcu00552
Class: Metabolism > Glycan biosynthesis and metabolism

Teichoic acids (TAs) are a class of cell surface glycopolymers found in the cell wall of Gram-positive bacteria. They are anionic polymers consisting of glycerol phosphate (GroP) or ribitol phosphate (RboP) repeat units linked by phosphodiester bonds. There are two types of teichoic acids: wall teichoic acid (WTA), which is attached to peptidoglycan by a disaccharide linkage unit, and lipoteichoic acid (LTA), which is attached to the plasma membrane by the Glc-DAG anchor. The repat units of both WTA and LTA may further be modified by glycosyl residues and/or D-alanine esters, generating structural variations.
